7-cyano-7-deazaguanine biosynthesis in Haloferax denitrificans ATCC 35960

Class: Purine metabolism. Proteins placed by automatic annotation (unreviewed entries).

Member: 7-carboxy-7-deazaguanine synthase (EC 4.3.99.3). Genes: queE (C438_15519, M0IWP1)
  6-carboxy-5,6,7,8-tetrahydropterin + H(+) = 7-carboxy-7-carbaguanine + NH4(+) [RHEA:27974]
Member: 7-cyano-7-deazaguanine synthase (EC 6.3.4.20). Genes: queC (C438_15524, M0IWB2)
  7-carboxy-7-carbaguanine + NH4(+) + 2 ATP = 7-cyano-7-carbaguanine + 2 AMP + 2 diphosphate + 2 H(+) [RHEA:27982]
